Capsule polysaccharide biosynthesis in Limosilactobacillus albertensis

Class: Capsule biogenesis. Proteins placed by automatic annotation (unreviewed entries).

Member: non-specific protein-tyrosine kinase (EC 2.7.10.2). Genes: H5S40_08505 (A0A7W3TT40)
  L-tyrosyl-[protein] + ATP = O-phospho-L-tyrosyl-[protein] + ADP + H(+) [RHEA:10596]
